Organism: Salicibibacter kimchii. Proteins placed by automatic annotation (unreviewed entries).

Sub-pathway: heme A from heme O
Step 1 of 1: heme a synthase (EC 1.17.99.9). Genes: ctaA (DT065_05370, A0A345BX28)
  Fe(II)-heme o + 2 A + H2O = Fe(II)-heme a + 2 AH2 [RHEA:63388]

Pathway: heme A biosynthesis (porphyrin-containing compound metabolism) in Salicibibacter kimchii.
